Isopentenyl diphosphate biosynthesis via DXP pathway in Leptospira gomenensis

Class: Isoprenoid biosynthesis. Proteins placed by automatic annotation (unreviewed entries).

Sub-pathway: isopentenyl diphosphate from 1-deoxy-D-xylulose 5-phosphate
Step 1 of 6: 1-deoxy-D-xylulose-5-phosphate reductoisomerase (EC 1.1.1.267). Genes: dxr (EHQ17_15325, A0A5F1Y881)
  2-C-methyl-D-erythritol 4-phosphate + NADP(+) = 1-deoxy-D-xylulose 5-phosphate + NADPH + H(+) [RHEA:13717]
Step 2 of 6: 2-C-methyl-D-erythritol 4-phosphate cytidylyltransferase (EC 2.7.7.60). Genes: ispD (EHQ17_09070, A0A5F1YC88)
  2-C-methyl-D-erythritol 4-phosphate + CTP + H(+) = 4-CDP-2-C-methyl-D-erythritol + diphosphate [RHEA:13429]
Step 3 of 6: 4-(cytidine 5'-diphospho)-2-C-methyl-D-erythritol kinase (EC 2.7.1.148). Genes: ispE (EHQ17_11215, A0A5F1YK98)
  4-CDP-2-C-methyl-D-erythritol + ATP = 4-CDP-2-C-methyl-D-erythritol 2-phosphate + ADP + H(+) [RHEA:18437]
Step 4 of 6: 2-C-methyl-D-erythritol 2,4-cyclodiphosphate synthase (EC 4.6.1.12). Genes: ispF (EHQ17_03545, A0A5F1YKE7)
  4-CDP-2-C-methyl-D-erythritol 2-phosphate = 2-C-methyl-D-erythritol 2,4-cyclic diphosphate + CMP [RHEA:23864]
Step 5 of 6: (E)-4-hydroxy-3-methylbut-2-enyl-diphosphate synthase (flavodoxin) (EC 1.17.7.3); (E)-4-hydroxy-3-methylbut-2-enyl-diphosphate synthase (ferredoxin) (EC 1.17.7.1). Genes: ispG (EHQ17_15525, A0A5F1Z134)
  (2E)-4-hydroxy-3-methylbut-2-enyl diphosphate + oxidized [flavodoxin] + H2O + 2 H(+) = 2-C-methyl-D-erythritol 2,4-cyclic diphosphate + reduced [flavodoxin] [RHEA:43604]
  (2E)-4-hydroxy-3-methylbut-2-enyl diphosphate + 2 oxidized [2Fe-2S]-[ferredoxin] + H2O = 2-C-methyl-D-erythritol 2,4-cyclic diphosphate + 2 reduced [2Fe-2S]-[ferredoxin] + H(+) [RHEA:26119]
Step 6 of 6: 4-hydroxy-3-methylbut-2-enyl diphosphate reductase (EC 1.17.7.4). Genes: ispH (EHQ17_07430, A0A5F1YCI1)
  isopentenyl diphosphate + 2 oxidized [2Fe-2S]-[ferredoxin] + H2O = (2E)-4-hydroxy-3-methylbut-2-enyl diphosphate + 2 reduced [2Fe-2S]-[ferredoxin] + 2 H(+) [RHEA:24488]
  dimethylallyl diphosphate + 2 oxidized [2Fe-2S]-[ferredoxin] + H2O = (2E)-4-hydroxy-3-methylbut-2-enyl diphosphate + 2 reduced [2Fe-2S]-[ferredoxin] + 2 H(+) [RHEA:24825]
